One subsystem of ecModel_batch_improved (Yeast-Species-GEMs, ec_Dekkera_bruxellensis_GEM), a genome-scale metabolic model of Brettanomyces bruxellensis: 16 reactions and 1 gene.

1. PI 4-P 5-kinase (1-16:0, 2-16:1), nucleus, EC 2.7.1.68
   ATP + 1-phosphatidyl-1D-myo-inositol 4-phosphate (1-16:0, 2-16:1) -> ADP + H+ + 1-phosphatidyl-1D-myo-inositol 4,5-bisphosphate (1-16:0, 2-16:1)  (nucleus)
   Genes: A0A3F2Y4J0_DEKBR

2. PI 4-P 5-kinase (1-16:1, 2-16:1), nucleus, EC 2.7.1.68
   ATP + 1-phosphatidyl-1D-myo-inositol 4-phosphate (1-16:1, 2-16:1) -> ADP + H+ + 1-phosphatidyl-1D-myo-inositol 4,5-bisphosphate (1-16:1, 2-16:1)  (nucleus)
   Genes: A0A3F2Y4J0_DEKBR

3. PI 4-P 5-kinase (1-18:0, 2-16:1), nucleus, EC 2.7.1.68
   ATP + 1-phosphatidyl-1D-myo-inositol 4-phosphate (1-18:0, 2-16:1) -> ADP + H+ + 1-phosphatidyl-1D-myo-inositol 4,5-bisphosphate (1-18:0, 2-16:1)  (nucleus)
   Genes: A0A3F2Y4J0_DEKBR

4. PI 4-P 5-kinase (1-18:1, 2-16:1), nucleus, EC 2.7.1.68
   ATP + 1-phosphatidyl-1D-myo-inositol 4-phosphate (1-18:1, 2-16:1) -> ADP + H+ + 1-phosphatidyl-1D-myo-inositol 4,5-bisphosphate (1-18:1, 2-16:1)  (nucleus)
   Genes: A0A3F2Y4J0_DEKBR

5. PI 4-P 5-kinase (1-16:0, 2-18:1), nucleus, EC 2.7.1.68
   ATP + 1-phosphatidyl-1D-myo-inositol 4-phosphate (1-16:0, 2-18:1) -> ADP + H+ + 1-phosphatidyl-1D-myo-inositol 4,5-bisphosphate (1-16:0, 2-18:1)  (nucleus)
   Genes: A0A3F2Y4J0_DEKBR

6. PI 4-P 5-kinase (1-16:1, 2-18:1), nucleus, EC 2.7.1.68
   ATP + 1-phosphatidyl-1D-myo-inositol 4-phosphate (1-16:1, 2-18:1) -> ADP + H+ + 1-phosphatidyl-1D-myo-inositol 4,5-bisphosphate (1-16:1, 2-18:1)  (nucleus)
   Genes: A0A3F2Y4J0_DEKBR

7. PI 4-P 5-kinase (1-18:0, 2-18:1), nucleus, EC 2.7.1.68
   ATP + 1-phosphatidyl-1D-myo-inositol 4-phosphate (1-18:0, 2-18:1) -> ADP + H+ + 1-phosphatidyl-1D-myo-inositol 4,5-bisphosphate (1-18:0, 2-18:1)  (nucleus)
   Genes: A0A3F2Y4J0_DEKBR

8. PI 4-P 5-kinase (1-18:1, 2-18:1), nucleus, EC 2.7.1.68
   ATP + 1-phosphatidyl-1D-myo-inositol 4-phosphate (1-18:1, 2-18:1) -> ADP + H+ + 1-phosphatidyl-1D-myo-inositol 4,5-bisphosphate (1-18:1, 2-18:1)  (nucleus)
   Genes: A0A3F2Y4J0_DEKBR

9. PI 4-P 5-kinase (1-16:0, 2-16:1), cell envelope, EC 2.7.1.68
   ATP + 1-phosphatidyl-1D-myo-inositol 4-phosphate (1-16:0, 2-16:1) -> H+ + ADP + 1-phosphatidyl-1D-myo-inositol 4,5-bisphosphate (1-16:0, 2-16:1)  (cell envelope)
   Genes: A0A3F2Y4J0_DEKBR

10. PI 4-P 5-kinase (1-16:1, 2-16:1), cell envelope, EC 2.7.1.68
   ATP + 1-phosphatidyl-1D-myo-inositol 4-phosphate (1-16:1, 2-16:1) -> H+ + ADP + 1-phosphatidyl-1D-myo-inositol 4,5-bisphosphate (1-16:1, 2-16:1)  (cell envelope)
   Genes: A0A3F2Y4J0_DEKBR

11. PI 4-P 5-kinase (1-18:0, 2-16:1), cell envelope, EC 2.7.1.68
   ATP + 1-phosphatidyl-1D-myo-inositol 4-phosphate (1-18:0, 2-16:1) -> H+ + ADP + 1-phosphatidyl-1D-myo-inositol 4,5-bisphosphate (1-18:0, 2-16:1)  (cell envelope)
   Genes: A0A3F2Y4J0_DEKBR

12. PI 4-P 5-kinase (1-18:1, 2-16:1), cell envelope, EC 2.7.1.68
   ATP + 1-phosphatidyl-1D-myo-inositol 4-phosphate (1-18:1, 2-16:1) -> H+ + ADP + 1-phosphatidyl-1D-myo-inositol 4,5-bisphosphate (1-18:1, 2-16:1)  (cell envelope)
   Genes: A0A3F2Y4J0_DEKBR

13. PI 4-P 5-kinase (1-16:0, 2-18:1), cell envelope, EC 2.7.1.68
   ATP + 1-phosphatidyl-1D-myo-inositol 4-phosphate (1-16:0, 2-18:1) -> H+ + ADP + 1-phosphatidyl-1D-myo-inositol 4,5-bisphosphate (1-16:0, 2-18:1)  (cell envelope)
   Genes: A0A3F2Y4J0_DEKBR

14. PI 4-P 5-kinase (1-16:1, 2-18:1), cell envelope, EC 2.7.1.68
   ATP + 1-phosphatidyl-1D-myo-inositol 4-phosphate (1-16:1, 2-18:1) -> H+ + ADP + 1-phosphatidyl-1D-myo-inositol 4,5-bisphosphate (1-16:1, 2-18:1)  (cell envelope)
   Genes: A0A3F2Y4J0_DEKBR

15. PI 4-P 5-kinase (1-18:0, 2-18:1), cell envelope, EC 2.7.1.68
   ATP + 1-phosphatidyl-1D-myo-inositol 4-phosphate (1-18:0, 2-18:1) -> H+ + ADP + 1-phosphatidyl-1D-myo-inositol 4,5-bisphosphate (1-18:0, 2-18:1)  (cell envelope)
   Genes: A0A3F2Y4J0_DEKBR

16. PI 4-P 5-kinase (1-18:1, 2-18:1), cell envelope, EC 2.7.1.68
   ATP + 1-phosphatidyl-1D-myo-inositol 4-phosphate (1-18:1, 2-18:1) -> H+ + ADP + 1-phosphatidyl-1D-myo-inositol 4,5-bisphosphate (1-18:1, 2-18:1)  (cell envelope)
   Genes: A0A3F2Y4J0_DEKBR

Subsystem: Mitophagy - yeast